Novosphingobium sp. Gsoil 351

Carbohydrate-active enzymes of this genome, by CAZy family (locus or protein name [GenBank protein]).
Taxonomy ID: 2675225
Lineage: cellular organisms; Bacteria; Pseudomonadati; Pseudomonadota; Alphaproteobacteria; Sphingomonadales; Sphingomonadaceae; Novosphingobium; unclassified Novosphingobium
Glycoside Hydrolases (GH) in 17 proteins; GlycosylTransferases (GT) in 24 proteins; Carbohydrate Esterases (CE) in 2 proteins

GH1
  GKE62_15125 [QGN55678.1]
GH2
  GKE62_05915 [QGN54149.1]
GH3
  GKE62_13100 (NagZ) [QGN56457.1]
GH5
  GKE62_15080 [QGN55669.1]
GH16
  GKE62_05925 (fragment) [QGN56317.1]
GH23
  GKE62_02905 [QGN53645.1]
  GKE62_03705 [QGN53780.1]
  GKE62_05550 [QGN56310.1]
GH24
  GKE62_09000 [QGN54670.1]
GH25
  GKE62_08200 [QGN56358.1]
GH31
  GKE62_04190 [QGN53851.1]
GH102
  GKE62_10055 [QGN54844.1]
GH103
  GKE62_01025 [QGN53342.1]
GH130
  GKE62_15680 [QGN56506.1]
  GKE62_12650 [QGN55264.1]
GH136
  GKE62_05890 [QGN54144.1]
GH171
  GKE62_02195 [QGN53537.1]
GT2
  GKE62_04260 [QGN53859.1]
  GKE62_04775 [QGN53953.1]
  GKE62_16585 [QGN55930.1]
  GKE62_17585 [QGN56088.1]
  GKE62_17705 [QGN56543.1]
GT4
  GKE62_00210 [QGN53210.1]
  GKE62_12655 [QGN55265.1]
  GKE62_10680 [QGN54949.1]
  GKE62_09340 [QGN54726.1]
  GKE62_17060 [QGN55999.1]
  GKE62_15935 [QGN55815.1]
  GKE62_07240 [QGN56338.1]
  GKE62_17660 [QGN56099.1]
GT26
  GKE62_17590 [QGN56089.1]
GT28
  GKE62_14465 (MurG) [QGN55573.1]
GT39
  GKE62_16600 [QGN56522.1]
GT51
  GKE62_04710 [QGN53941.1]
  GKE62_12500 [QGN56449.1]
  GKE62_12140 (MtgA) [QGN55181.1]
GT119
  GKE62_02360 (RodA) [QGN53561.1]
  GKE62_14460 [QGN55572.1]
GT121
  GKE62_09335 [QGN54725.1]
GTnc
  GKE62_04270 [QGN53860.1]
  GKE62_10670 [QGN54947.1]
CE4
  GKE62_07680 [QGN54453.1]
CE20
  GKE62_05895 [QGN54145.1]